# Pyrimidine metabolism - Campylobacter sputorum
KEGG pathway cspf00240
Organism: Campylobacter sputorum (Prokaryotes > Bacteria > Campylobacterota > Campylobacter)
Derived from the reference map by orthology, which does not show that the pathway is active here.
Class: Metabolism > Nucleotide metabolism

[Pyrimidine ribonucleotide biosynthesis, UMP => UDP/UTP,CDP/CTP (module M00052, complete in this genome)]
1) UMP <=> UDP. ATP + UMP <=> ADP + UDP (R00158, EC 2.7.4.22). Catalysed by uridylate kinase: pyrH (CSF_1090).
2) UDP <=> UTP. ATP + UDP <=> ADP + UTP (R00156, EC 2.7.4.6). Catalysed by nucleoside-diphosphate kinase: ndk (CSF_1540).
3) UTP => CTP. ATP + UTP + Ammonia <=> ADP + Orthophosphate + CTP (R00571, EC 6.3.4.2). Catalysed by CTP synthase: pyrG (CSF_1783). Alternatively: ATP + UTP + L-Glutamine + H2O <=> ADP + Orthophosphate + CTP + L-Glutamate (R00573, EC 6.3.4.2). Catalysed by CTP synthase: pyrG.
4) CTP <=> CDP. ATP + CDP <=> ADP + CTP (R00570, EC 2.7.4.6). Catalysed by nucleoside-diphosphate kinase: ndk.

[Deoxyribonucleotide biosynthesis, ADP/GDP/CDP/UDP => dATP/dGTP/dCTP/dUTP (module M00053, complete in this genome)]
1) ADP => dADP. dADP + Thioredoxin disulfide + H2O <=> Thioredoxin + ADP (R02017, EC 1.17.4.1). Catalysed by ribonucleoside-diphosphate reductase alpha chain: nrdA (CSF_1661); ribonucleoside-diphosphate reductase beta chain: nrdB (CSF_0311).
2) dADP => dATP. ATP + dADP <=> ADP + dATP (R01137, EC 2.7.4.6). Catalysed by nucleoside-diphosphate kinase: ndk.
3) New starting compound: GDP => dGDP. dGDP + Thioredoxin disulfide + H2O <=> GDP + Thioredoxin (R02019, EC 1.17.4.1). Catalysed by ribonucleoside-diphosphate reductase alpha chain: nrdA; ribonucleoside-diphosphate reductase beta chain: nrdB.
4) dGDP => dGTP. ATP + dGDP <=> ADP + dGTP (R01857, EC 2.7.4.6). Catalysed by nucleoside-diphosphate kinase: ndk.
5) New starting compound: CDP => dCDP. dCDP + Thioredoxin disulfide + H2O <=> Thioredoxin + CDP (R02024, EC 1.17.4.1). Catalysed by ribonucleoside-diphosphate reductase alpha chain: nrdA; ribonucleoside-diphosphate reductase beta chain: nrdB.
6) dCDP <=> dCTP. ATP + dCDP <=> ADP + dCTP (R02326, EC 2.7.4.6). Catalysed by nucleoside-diphosphate kinase: ndk.
7) New starting compound: UDP => dUDP. dUDP + Thioredoxin disulfide + H2O <=> Thioredoxin + UDP (R02018, EC 1.17.4.1). Catalysed by ribonucleoside-diphosphate reductase alpha chain: nrdA; ribonucleoside-diphosphate reductase beta chain: nrdB.
8) dUDP <=> dUTP. ATP + dUDP <=> ADP + dUTP (R02331, EC 2.7.4.6). Catalysed by nucleoside-diphosphate kinase: ndk.

[De novo pyrimidine biosynthesis, glutamine (+ PRPP) => UMP (module M00051, partly present)]
1) L-Glutamine => Carbamoyl phosphate. 2 ATP + L-Glutamine + HCO3- + H2O <=> 2 ADP + Orthophosphate + L-Glutamate + Carbamoyl phosphate (R00575, EC 6.3.5.5). Catalysed by carbamoyl-phosphate synthase large subunit: carB (CSF_0415); carbamoyl-phosphate synthase small subunit: carA (CSF_0126).
2) Carbamoyl phosphate => N-Carbamoyl-L-aspartate. Carbamoyl phosphate + L-Aspartate <=> Orthophosphate + N-Carbamoyl-L-aspartate (R01397, EC 2.1.3.2). Catalysed by aspartate carbamoyltransferase catalytic subunit: pyrB (CSF_1615).
3) N-Carbamoyl-L-aspartate <=> (S)-Dihydroorotate. (S)-Dihydroorotate + H2O <=> N-Carbamoyl-L-aspartate (R01993, EC 3.5.2.3). Catalysed by dihydroorotase: pyrC2 (CSF_1616).
4) (S)-Dihydroorotate <=> Orotate. (S)-Dihydroorotate + Quinone <=> Orotate + Hydroquinone (R01868, EC 1.3.5.2). Catalysed by dihydroorotate dehydrogenase: pyrD (CSF_1169).
5) Orotate + 5-Phospho-alpha-D-ribose 1-diphosphate <=> Orotidine 5'-phosphate. Orotidine 5'-phosphate + Diphosphate <=> Orotate + 5-Phospho-alpha-D-ribose 1-diphosphate (R01870, EC 2.4.2.10). Catalysed by orotate phosphoribosyltransferase: pyrE (CSF_1505).
6) Orotidine 5'-phosphate => UMP. Orotidine 5'-phosphate <=> UMP + CO2 (R00965, EC 4.1.1.23). Catalysed by orotidine-5'-phosphate decarboxylase: pyrF (CSF_0068).

[Pyrimidine deoxyribonucleotide biosynthesis, UDP => dTTP (module M00938, partly present)]
1) UDP => dUDP. Reaction R02018 (nrdA, nrdB), as in step 7 of module M00053.
2) dUDP <=> dUTP. Reaction R02331 (ndk), as in step 8 of module M00053.
3) dUTP => dUMP. Reaction R02100. No gene is listed for this step.
4) dUMP => dTMP. 5,10-Methylenetetrahydrofolate + dUMP + NADPH + H+ <=> Tetrahydrofolate + dTMP + NADP+ (R06613, EC 2.1.1.148). Catalysed by thymidylate synthase (FAD): thyX (CSF_0243).
5) dTMP => dTDP. ATP + dTMP <=> ADP + dTDP (R02094, EC 2.7.4.9). Catalysed by dTMP kinase: tmk (CSF_1134).
6) dTDP <=> dTTP. ATP + dTDP <=> ADP + dTTP (R02093, EC 2.7.4.6). Catalysed by nucleoside-diphosphate kinase: ndk.

[Further reactions]
- 3-Oxopropanoate => 3-Hydroxypropanoate. 3-Hydroxypropanoate + NADP+ <=> 3-Oxopropanoate + NADPH + H+ (R09289, EC 1.1.1.-). Catalysed by 3-hydroxy acid dehydrogenase / malonic semialdehyde reductase: CSF_1215.
- Uracil => UMP. UMP + Diphosphate <=> Uracil + 5-Phospho-alpha-D-ribose 1-diphosphate (R00966, EC 2.4.2.9). Catalysed by uracil phosphoribosyltransferase: upp (CSF_0882).
- UMP => Uridine. UMP + H2O <=> Uridine + Orthophosphate (R00963, EC 3.1.3.5). Catalysed by 5'/3'-nucleotidase: surE (CSF_1663).
- dUMP => dUDP. ATP + dUMP <=> ADP + dUDP (R02098, EC 2.7.4.9). Catalysed by dTMP kinase: tmk.
- dUMP => Deoxyuridine. dUMP + H2O <=> Deoxyuridine + Orthophosphate (R02102, EC 3.1.3.5). Catalysed by 5'/3'-nucleotidase: surE.
- dTMP => Thymidine. dTMP + H2O <=> Thymidine + Orthophosphate (R01569, EC 3.1.3.5). Catalysed by 5'/3'-nucleotidase: surE.
- dTTP => dTMP. dTTP + H2O <=> dTMP + Diphosphate (R11323, EC 3.6.1.-). Catalysed by nucleoside triphosphate pyrophosphatase: maf (CSF_1549).
- UTP => UMP. UTP + H2O <=> UMP + Diphosphate (R00662, EC 3.6.1.-). Catalysed by nucleoside triphosphate pyrophosphatase: maf.
- UTP => dUTP. UTP + Formate <=> dUTP + CO2 + H2O (R11635, EC 1.1.98.6). Catalysed by ribonucleoside-triphosphate reductase (formate): nrdD2 (CSF_1533).
- CTP => CMP. CTP + H2O <=> CMP + Diphosphate (R00515, EC 3.6.1.-). Catalysed by nucleoside triphosphate pyrophosphatase: maf.
- CMP => Cytidine. CMP + H2O <=> Cytidine + Orthophosphate (R00511, EC 3.1.3.5). Catalysed by 5'/3'-nucleotidase: surE.
- dCMP => Deoxycytidine. dCMP + H2O <=> Deoxycytidine + Orthophosphate (R01664, EC 3.1.3.5). Catalysed by 5'/3'-nucleotidase: surE.
- 2'-Deoxy-5-hydroxymethylcytidine-5'-diphosphate => 2'-Deoxy-5-hydroxymethylcytidine-5'-triphosphate. 2'-Deoxy-5-hydroxymethylcytidine-5'-diphosphate + ATP <=> 2'-Deoxy-5-hydroxymethylcytidine-5'-triphosphate + ADP (R00139, EC 2.7.4.6). Catalysed by nucleoside-diphosphate kinase: ndk.
- dCTP => dUTP. dCTP + H2O <=> dUTP + Ammonia (R02325, EC 3.5.4.13). Catalysed by dCTP deaminase: dcd (CSF_1303).
- CTP => dCTP. CTP + Formate <=> dCTP + CO2 + H2O (R11636, EC 1.1.98.6). Catalysed by ribonucleoside-triphosphate reductase (formate): nrdD2.
- 2',3'-Cyclic UMP => 3'-UMP. 2',3'-Cyclic UMP + H2O <=> 3'-UMP (R03538, EC 3.1.4.16). Catalysed by 2',3'-cyclic-nucleotide 2'-phosphodiesterase: CSF_0755.
- 3'-UMP => Uridine. 3'-UMP + H2O <=> Uridine + Orthophosphate (R01877, EC 3.1.3.6). Catalysed by 5'/3'-nucleotidase: surE.
- 2',3'-Cyclic CMP => 3'-CMP. 2',3'-Cyclic CMP + H2O <=> 3'-CMP (R03929, EC 3.1.4.16). Catalysed by 2',3'-cyclic-nucleotide 2'-phosphodiesterase: CSF_0755.
- 3'-CMP => Cytidine. 3'-CMP + H2O <=> Cytidine + Orthophosphate (R02370, EC 3.1.3.6). Catalysed by 5'/3'-nucleotidase: surE.

[Compounds on the reference map, across all species]
UDP; DNA; RNA; CMP; CTP; L-Glutamine; UTP; Urea; beta-Alanine; UMP; Uracil; CDP; 5-Phospho-alpha-D-ribose 1-diphosphate; Carbamoyl phosphate; Thymine; Thymidine; 3-Oxopropanoate; dCMP; Orotate; Uridine; (S)-Dihydroorotate; dTDP; dTMP; dUMP; Cytosine; Malonate; 5,6-Dihydrouracil; N-Carbamoyl-L-aspartate; dCTP; dTTP; dUTP; Cytidine; Deoxyuridine; 2-Deoxy-D-ribose 1-phosphate; dCDP; Barbiturate; Deoxycytidine; 3',5'-Cyclic CMP; 3-Hydroxypropanoate; Orotidine 5'-phosphate; Pseudouridine 5'-phosphate; (R)-3-Amino-2-methylpropanoate; dUDP; 3'-UMP; Carbamate; Pseudouridine; Methylmalonate; 2',3'-Cyclic CMP; 2',3'-Cyclic UMP; 5-Methylcytosine; 3-Ureidopropionate; 5-Hydroxymethyldeoxycytidylate; 5-Methylbarbiturate; 3'-CMP; P1,P4-Bis(5'-uridyl) tetraphosphate; 2'-Deoxy-5-hydroxymethylcytidine-5'-diphosphate; 2'-Deoxy-5-hydroxymethylcytidine-5'-triphosphate; 3-Oxo-3-ureidopropanoate; (Z)-3-Ureidoacrylate peracid; (Z)-3-Peroxyaminoacrylate; Aminoacrylate; Ureidoacrylate; 3-Oxo-3-ureidoisobutyrate; (R)-5,6-Dihydrothymine; (R)-3-Ureidoisobutyrate; 3',5'-Cyclic UMP

[Modules complete in this genome]
- Pyrimidine ribonucleotide biosynthesis, UMP => UDP/UTP,CDP/CTP (M00052)
- Deoxyribonucleotide biosynthesis, ADP/GDP/CDP/UDP => dATP/dGTP/dCTP/dUTP (M00053)

[Related pathways]
- Pentose phosphate pathway; Arginine biosynthesis; Alanine, aspartate and glutamate metabolism; Valine, leucine and isoleucine degradation; beta-Alanine metabolism
